Organism: Corynebacterium frankenforstense DSM 45800. Proteins placed by automatic annotation (unreviewed entries).

Sub-pathway: protein N(6)-(lipoyl)lysine from octanoyl-[acyl-carrier-protein]
Step 1 of 2: lipoyl(octanoyl) transferase (EC 2.3.1.181). Genes: lipB (CFRA_08305, A0A1L7CTV0)
  octanoyl-[ACP] + L-lysyl-[protein] = N(6)-octanoyl-L-lysyl-[protein] + holo-[ACP] + H(+) [RHEA:17665]
Step 2 of 2: lipoyl synthase (EC 2.8.1.8). Genes: lipA (CFRA_08310, A0A1L7CTZ9)
  [[Fe-S] cluster scaffold protein carrying a second [4Fe-4S](2+) cluster] + N(6)-octanoyl-L-lysyl-[protein] + 2 oxidized [2Fe-2S]-[ferredoxin] + 2 S-adenosyl-L-methionine + 4 H(+) = [[Fe-S] cluster scaffold protein] + N(6)-[(R)-dihydrolipoyl]-L-lysyl-[protein] + 4 Fe(3+) + 2 hydrogen sulfide + 2 5'-deoxyadenosine + 2 L-methionine + 2 reduced [2Fe-2S]-[ferredoxin] [RHEA:16585]

Pathway: protein lipoylation via endogenous pathway (protein modification) in Corynebacterium frankenforstense DSM 45800.
